Tetrahydrofolylpolyglutamate biosynthesis in Piprites chloris

Class: Cofactor biosynthesis. Proteins placed by automatic annotation (unreviewed entries).

Member: tetrahydrofolate synthase (EC 6.3.2.17). Genes: Fpgs (PIPCHL_R04659, A0A7L0IJP0)
  (6S)-5,6,7,8-tetrahydrofolyl-(gamma-L-Glu)(n) + L-glutamate + ATP = (6S)-5,6,7,8-tetrahydrofolyl-(gamma-L-Glu)(n+1) + ADP + phosphate + H(+) [RHEA:10580]
